Organism: Avicennia marina
Source: MapMan bin assignment (PLAZA 5.0)

Pre-assembly (16):
MSTRG.11225, MSTRG.13783, MSTRG.17732, MSTRG.2598, MSTRG.20657, MSTRG.2498, MSTRG.26243, MSTRG.22847, MSTRG.1995, MSTRG.26140, MSTRG.23984, MSTRG.4966, MSTRG.22808, MSTRG.26599, MSTRG.11349, MSTRG.19754

Transamidase complex (5):
MSTRG.13821, MSTRG.15061, MSTRG.17999, MSTRG.18843, MSTRG.3290

MapMan bin: Protein modification > lipidation > glycophosphatidylinositol (GPI) anchor addition
Identifier: 18.3.4
Parent bin: Protein modification > lipidation
Child terms with annotated genes: Protein modification > lipidation > glycophosphatidylinositol (GPI) anchor addition > GPI pre-assembly (16); Protein modification > lipidation > glycophosphatidylinositol (GPI) anchor addition > GPI transamidase complex (5)
